Organism: Homo sapiens
Evidence: text mining, prediction, high-throughput screens or automatic expansion of pathway diagrams; not curated as such by hand

Text-mined or predicted regulation:
- CUX1 (Homeobox protein cut-like 1) induces transcription of [this gene product] [ExTRI; PMID 12665598, 18347061]
- CUX1 (Protein CASP) induces transcription of [this gene product] [ExTRI; PMID 12665598, 18347061]
- SP1 (Transcription factor Sp1) induces transcription of [this gene product] [ExTRI; PMID 9261391, 9420220]
- TBP (TATA-box-binding protein) induces transcription of [this gene product] [ExTRI; PMID 12773395, 2050122]
- TP53 (Cellular tumor antigen p53) induces transcription of [this gene product] [ExTRI; PMID 12165852, 12773395]
- CTCF (Transcriptional repressor CTCF) induces transcription of [this gene product] [ExTRI; PMID 24659782]
- GTF3A (Transcription factor IIIA) induces transcription of [this gene product] [ExTRI; PMID 2448298]
- JUN (Transcription factor Jun) induces transcription of [this gene product] [ExTRI; PMID 9420220]
- MYB (Transcriptional activator Myb) induces transcription of [this gene product] [ExTRI; PMID 8382794]
- MYBL2 (Myb-related protein B) induces transcription of [this gene product] [ExTRI; PMID 8382794]
- PHF20 (PHD finger protein 20) induces transcription of [this gene product] [ExTRI; PMID 7641696]
- SP6 (Transcription factor Sp6) induces transcription of [this gene product] [ExTRI; PMID 9834856]
- SPDEF (SAM pointed domain-containing Ets transcription factor) induces transcription of [this gene product] [ExTRI; PMID 7565741]
- ZNF143 (Zinc finger protein 143) induces transcription of [this gene product] [ExTRI; PMID 7641696]

Target: ERVK-11
Identifier: Q9UQG0
Protein name: Endogenous retrovirus group K member 11 Pol protein